# Peptidoglycan biosynthesis - Acinetobacter zhairuonensis
KEGG pathway azu00550
Organism: Acinetobacter zhairuonensis (Prokaryotes > Bacteria > other Gammaproteobacteria > Acinetobacter)
Derived from the reference map by orthology, which does not show that the pathway is active here.
Only part of this genome's gene assignments is listed here.
Class: Metabolism > Glycan biosynthesis and metabolism

[Reactions]
UDP-N-acetyl-alpha-D-glucosamine => UDP-N-acetyl-3-(1-carboxyvinyl)-D-glucosamine. Phosphoenolpyruvate + UDP-N-acetyl-alpha-D-glucosamine <=> UDP-N-acetyl-3-(1-carboxyvinyl)-D-glucosamine + Orthophosphate (R00660, EC 2.5.1.7). Catalysed by UDP-N-acetylglucosamine 1-carboxyvinyltransferase: murA (ACJQW4_08330).
UDP-N-acetylmuramoyl-L-alanine => UDP-N-acetylmuramoyl-L-alanyl-D-glutamate. ATP + UDP-N-acetylmuramoyl-L-alanine + D-Glutamate <=> ADP + Orthophosphate + UDP-N-acetylmuramoyl-L-alanyl-D-glutamate (R02783, EC 6.3.2.9). Catalysed by UDP-N-acetylmuramoylalanine--D-glutamate ligase: murD (ACJQW4_04085).
UDPMurNAc(oyl-L-Ala-D-gamma-Glu-L-Lys-D-Ala-D-Ala) + di-trans,poly-cis-Undecaprenyl phosphate => MurAc(oyl-L-Ala-D-gamma-Glu-L-Lys-D-Ala-D-Ala)-diphospho-undecaprenol. UDPMurNAc(oyl-L-Ala-D-gamma-Glu-L-Lys-D-Ala-D-Ala) + di-trans,poly-cis-Undecaprenyl phosphate <=> UMP + MurAc(oyl-L-Ala-D-gamma-Glu-L-Lys-D-Ala-D-Ala)-diphospho-undecaprenol (R05629, EC 2.7.8.13). Catalysed by phospho-N-acetylmuramoyl-pentapeptide-transferase: mraY (ACJQW4_06405).
MurAc(oyl-L-Ala-D-gamma-Glu-L-Lys-D-Ala-D-Ala)-diphospho-undecaprenol => Undecaprenyl-diphospho-N-acetylmuramoyl-(N-acetylglucosamine)-L-alanyl-gamma-D-glutamyl-L-lysyl-D-alanyl-D-alanine. MurAc(oyl-L-Ala-D-gamma-Glu-L-Lys-D-Ala-D-Ala)-diphospho-undecaprenol + UDP-N-acetyl-alpha-D-glucosamine <=> Undecaprenyl-diphospho-N-acetylmuramoyl-(N-acetylglucosamine)-L-alanyl-gamma-D-glutamyl-L-lysyl-D-alanyl-D-alanine + UDP (R05662, EC 2.4.1.227). Catalysed by UDP-N-acetylglucosamine--N-acetylmuramyl-(pentapeptide) pyrophosphoryl-undecaprenol N-acetylglucosamine transferase: murG (ACJQW4_05785).
UDP-N-acetylmuramoyl-L-alanyl-D-glutamyl-6-carboxy-L-lysyl-D-alanyl-D-alanine + di-trans,poly-cis-Undecaprenyl phosphate => Undecaprenyl-diphospho-N-acetylmuramoyl-L-alanyl-D-glutamyl-meso-2,6-diaminopimeloyl-D-alanyl-D-alanine. UDP-N-acetylmuramoyl-L-alanyl-D-glutamyl-6-carboxy-L-lysyl-D-alanyl-D-alanine + di-trans,poly-cis-Undecaprenyl phosphate <=> UMP + Undecaprenyl-diphospho-N-acetylmuramoyl-L-alanyl-D-glutamyl-meso-2,6-diaminopimeloyl-D-alanyl-D-alanine (R05630, EC 2.7.8.13). Catalysed by phospho-N-acetylmuramoyl-pentapeptide-transferase: mraY.
Undecaprenyl-diphospho-N-acetylmuramoyl-L-alanyl-D-glutamyl-meso-2,6-diaminopimeloyl-D-alanyl-D-alanine => Undecaprenyl-diphospho-N-acetylmuramoyl-(N-acetylglucosamine)-L-alanyl-D-glutamyl-meso-2,6-diaminopimeloyl-D-alanyl-D-alanine. Undecaprenyl-diphospho-N-acetylmuramoyl-L-alanyl-D-glutamyl-meso-2,6-diaminopimeloyl-D-alanyl-D-alanine + UDP-N-acetyl-alpha-D-glucosamine <=> Undecaprenyl-diphospho-N-acetylmuramoyl-(N-acetylglucosamine)-L-alanyl-D-glutamyl-meso-2,6-diaminopimeloyl-D-alanyl-D-alanine + UDP (R05032, EC 2.4.1.227). Catalysed by UDP-N-acetylglucosamine--N-acetylmuramyl-(pentapeptide) pyrophosphoryl-undecaprenol N-acetylglucosamine transferase: murG.

[Other genes on the map]
ftsI (ACJQW4_06390): cell division protein FtsI (penicillin-binding protein 3) [K03587; EC 3.4.16.4]
mrcB (ACJQW4_16430): penicillin-binding protein 1B [K05365; EC 2.4.99.28, 3.4.16.4]
ponA (ACJQW4_06415): penicillin-binding protein 1A [K05366; EC 2.4.99.28, 3.4.16.4]
dacC (ACJQW4_10635): serine-type D-Ala-D-Ala carboxypeptidase (penicillin-binding protein 5/6) [K07258; EC 3.4.16.4]
